Haecon_GEMv0.1 (haecon-GEM): Protein assembly
Organism: Haemonchus contortus
13 reactions and 2 genes.

1. MAR05155
   372 ATP + 6 glycyl-tRNA(gly) + 373 H2O + 11 L-alanyl-tRNA(ala) + 9 L-arginyl-tRNA(arg) + L-asparaginyl-tRNA(asn) + 8 L-aspartyl-tRNA(asp) + 2 L-cysteinyl-tRNA(cys) + 7 L-glutaminyl-tRNA(gln) + 5 L-glutamyl-tRNA(glu) + L-histidyl-tRNA(his) + 4 L-isoleucyl-tRNA(ile) + 20 L-leucyl-tRNA(leu) + 4 L-lysyl-tRNA(lys) + 5 L-methionyl-tRNA(met) + 3 L-phenylalanyl-tRNA(phe) + 9 L-prolyl-tRNA(pro) + 8 L-seryl-tRNA(ser) + 6 L-threonyl-tRNA(thr) + 4 L-tyrosyl-tRNA(tyr) + 11 L-valyl-tRNA(val) => 372 ADP + apo-[ACP] + 496 H+ + 372 Pi + 11 tRNA(ala) + 9 tRNA(arg) + tRNA(asn) + 8 tRNA(asp) + 2 tRNA(cys) + 7 tRNA(gln) + 5 tRNA(glu) + 6 tRNA(gly) + tRNA(his) + 4 tRNA(ile) + 20 tRNA(leu) + 4 tRNA(lys) + 5 tRNA(met) + 3 tRNA(phe) + 9 tRNA(pro) + 8 tRNA(ser) + 6 tRNA(thr) + 4 tRNA(tyr) + 11 tRNA(val)  (cytosol)

2. MAR05156
   261 ATP + 3 glycyl-tRNA(gly) + 262 H2O + 3 L-alanyl-tRNA(ala) + L-arginyl-tRNA(arg) + L-asparaginyl-tRNA(asn) + 13 L-aspartyl-tRNA(asp) + L-cysteinyl-tRNA(cys) + 3 L-glutaminyl-tRNA(gln) + 9 L-glutamyl-tRNA(glu) + L-histidyl-tRNA(his) + 8 L-isoleucyl-tRNA(ile) + 10 L-leucyl-tRNA(leu) + 7 L-lysyl-tRNA(lys) + 5 L-methionyl-tRNA(met) + 3 L-phenylalanyl-tRNA(phe) + 5 L-prolyl-tRNA(pro) + 3 L-seryl-tRNA(ser) + L-threonyl-tRNA(thr) + 4 L-tyrosyl-tRNA(tyr) + 6 L-valyl-tRNA(val) => 261 ADP + 334 H+ + mitoApo-[ACP] + 261 Pi + 3 tRNA(ala) + tRNA(arg) + tRNA(asn) + 13 tRNA(asp) + tRNA(cys) + 3 tRNA(gln) + 9 tRNA(glu) + 3 tRNA(gly) + tRNA(his) + 8 tRNA(ile) + 10 tRNA(leu) + 7 tRNA(lys) + 5 tRNA(met) + 3 tRNA(phe) + 5 tRNA(pro) + 3 tRNA(ser) + tRNA(thr) + 4 tRNA(tyr) + 6 tRNA(val)  (cytosol)

3. MAR05161
   1218 ATP + 31 glycyl-tRNA(gly) + 1219 H2O + 30 L-alanyl-tRNA(ala) + 9 L-arginyl-tRNA(arg) + 21 L-asparaginyl-tRNA(asn) + 25 L-aspartyl-tRNA(asp) + 12 L-cysteinyl-tRNA(cys) + 17 L-glutaminyl-tRNA(gln) + 25 L-glutamyl-tRNA(glu) + 13 L-histidyl-tRNA(his) + 18 L-isoleucyl-tRNA(ile) + 31 L-leucyl-tRNA(leu) + 35 L-lysyl-tRNA(lys) + 5 L-methionyl-tRNA(met) + 8 L-phenylalanyl-tRNA(phe) + 21 L-prolyl-tRNA(pro) + 18 L-seryl-tRNA(ser) + 22 L-threonyl-tRNA(thr) + 8 L-tryptophanyl-tRNA(trp) + 21 L-tyrosyl-tRNA(tyr) + 36 L-valyl-tRNA(val) => 1218 ADP + 1618 H+ + haptoglobin + 1218 Pi + 30 tRNA(ala) + 9 tRNA(arg) + 21 tRNA(asn) + 25 tRNA(asp) + 12 tRNA(cys) + 17 tRNA(gln) + 25 tRNA(glu) + 31 tRNA(gly) + 13 tRNA(his) + 18 tRNA(ile) + 31 tRNA(leu) + 35 tRNA(lys) + 5 tRNA(met) + 8 tRNA(phe) + 21 tRNA(pro) + 18 tRNA(ser) + 22 tRNA(thr) + 8 tRNA(trp) + 21 tRNA(tyr) + 36 tRNA(val)  (cytosol)

4. MAR05164
   2094 ATP + 52 glycyl-tRNA(gly) + 2095 H2O + 61 L-alanyl-tRNA(ala) + 27 L-arginyl-tRNA(arg) + 34 L-asparaginyl-tRNA(asn) + 45 L-aspartyl-tRNA(asp) + 40 L-cysteinyl-tRNA(cys) + 17 L-glutaminyl-tRNA(gln) + 42 L-glutamyl-tRNA(glu) + 19 L-histidyl-tRNA(his) + 15 L-isoleucyl-tRNA(ile) + 65 L-leucyl-tRNA(leu) + 58 L-lysyl-tRNA(lys) + 10 L-methionyl-tRNA(met) + 28 L-phenylalanyl-tRNA(phe) + 32 L-prolyl-tRNA(pro) + 41 L-seryl-tRNA(ser) + 30 L-threonyl-tRNA(thr) + 8 L-tryptophanyl-tRNA(trp) + 26 L-tyrosyl-tRNA(tyr) + 48 L-valyl-tRNA(val) => [apotransferin] + 2094 ADP + 2790 H+ + 2094 Pi + 61 tRNA(ala) + 27 tRNA(arg) + 34 tRNA(asn) + 45 tRNA(asp) + 40 tRNA(cys) + 17 tRNA(gln) + 42 tRNA(glu) + 52 tRNA(gly) + 19 tRNA(his) + 15 tRNA(ile) + 65 tRNA(leu) + 58 tRNA(lys) + 10 tRNA(met) + 28 tRNA(phe) + 32 tRNA(pro) + 41 tRNA(ser) + 30 tRNA(thr) + 8 tRNA(trp) + 26 tRNA(tyr) + 48 tRNA(val)  (cytosol)
   Genes: V3C99_012705

5. MAR05166, EC 3.4.24.19
   801 ATP + 11 glycyl-tRNA(gly) + 802 H2O + 23 L-alanyl-tRNA(ala) + 17 L-arginyl-tRNA(arg) + 5 L-asparaginyl-tRNA(asn) + 16 L-aspartyl-tRNA(asp) + 19 L-glutaminyl-tRNA(gln) + 30 L-glutamyl-tRNA(glu) + 6 L-histidyl-tRNA(his) + 41 L-leucyl-tRNA(leu) + 22 L-lysyl-tRNA(lys) + 4 L-methionyl-tRNA(met) + 8 L-phenylalanyl-tRNA(phe) + 10 L-prolyl-tRNA(pro) + 16 L-seryl-tRNA(ser) + 12 L-threonyl-tRNA(thr) + 5 L-tryptophanyl-tRNA(trp) + 7 L-tyrosyl-tRNA(tyr) + 15 L-valyl-tRNA(val) => 801 ADP + apoA1 + 1061 H+ + 801 Pi + 23 tRNA(ala) + 17 tRNA(arg) + 5 tRNA(asn) + 16 tRNA(asp) + 19 tRNA(gln) + 30 tRNA(glu) + 11 tRNA(gly) + 6 tRNA(his) + 41 tRNA(leu) + 22 tRNA(lys) + 4 tRNA(met) + 8 tRNA(phe) + 10 tRNA(pro) + 16 tRNA(ser) + 12 tRNA(thr) + 5 tRNA(trp) + 7 tRNA(tyr) + 15 tRNA(val)  (cytosol)
   Genes: V3C99_009500

6. MAR05167
   315 ATP + 5 glycyl-tRNA(gly) + 316 H2O + 8 L-alanyl-tRNA(ala) + 3 L-asparaginyl-tRNA(asn) + 7 L-aspartyl-tRNA(asp) + 5 L-cysteinyl-tRNA(cys) + 5 L-glutaminyl-tRNA(gln) + 10 L-glutamyl-tRNA(glu) + L-histidyl-tRNA(his) + 4 L-isoleucyl-tRNA(ile) + 6 L-leucyl-tRNA(leu) + 12 L-lysyl-tRNA(lys) + 3 L-methionyl-tRNA(met) + 9 L-phenylalanyl-tRNA(phe) + 3 L-prolyl-tRNA(pro) + 7 L-seryl-tRNA(ser) + 4 L-threonyl-tRNA(thr) + L-tryptophanyl-tRNA(trp) + L-tyrosyl-tRNA(tyr) + 11 L-valyl-tRNA(val) => 315 ADP + 415 H+ + 315 Pi + thioredoxin + 8 tRNA(ala) + 3 tRNA(asn) + 7 tRNA(asp) + 5 tRNA(cys) + 5 tRNA(gln) + 10 tRNA(glu) + 5 tRNA(gly) + tRNA(his) + 4 tRNA(ile) + 6 tRNA(leu) + 12 tRNA(lys) + 3 tRNA(met) + 9 tRNA(phe) + 3 tRNA(pro) + 7 tRNA(ser) + 4 tRNA(thr) + tRNA(trp) + tRNA(tyr) + 11 tRNA(val)  (cytosol)
   Evidence: PMID 14702039, 15164053, 16097034, 1874447, 1998498, 2176490, 2785919, 3170595

7. MAR05168
   498 ATP + 10 glycyl-tRNA(gly) + 499 H2O + 11 L-alanyl-tRNA(ala) + 9 L-arginyl-tRNA(arg) + 4 L-asparaginyl-tRNA(asn) + 12 L-aspartyl-tRNA(asp) + 3 L-cysteinyl-tRNA(cys) + 10 L-glutaminyl-tRNA(gln) + 6 L-glutamyl-tRNA(glu) + 3 L-histidyl-tRNA(his) + 9 L-isoleucyl-tRNA(ile) + 15 L-leucyl-tRNA(leu) + 11 L-lysyl-tRNA(lys) + 4 L-methionyl-tRNA(met) + 6 L-phenylalanyl-tRNA(phe) + 12 L-prolyl-tRNA(pro) + 8 L-seryl-tRNA(ser) + 12 L-threonyl-tRNA(thr) + 2 L-tryptophanyl-tRNA(trp) + 2 L-tyrosyl-tRNA(tyr) + 17 L-valyl-tRNA(val) => 498 ADP + 666 H+ + mitothioredoxin + 498 Pi + 11 tRNA(ala) + 9 tRNA(arg) + 4 tRNA(asn) + 12 tRNA(asp) + 3 tRNA(cys) + 10 tRNA(gln) + 6 tRNA(glu) + 10 tRNA(gly) + 3 tRNA(his) + 9 tRNA(ile) + 15 tRNA(leu) + 11 tRNA(lys) + 4 tRNA(met) + 6 tRNA(phe) + 12 tRNA(pro) + 8 tRNA(ser) + 12 tRNA(thr) + 2 tRNA(trp) + 2 tRNA(tyr) + 17 tRNA(val)  (cytosol)
   Evidence: PMID 10591208, 12032145, 12080052, 15461802, 15489334, 16195549

8. MAR05169
   855 ATP + 21 glycyl-tRNA(gly) + 856 H2O + 21 L-alanyl-tRNA(ala) + 20 L-arginyl-tRNA(arg) + 11 L-asparaginyl-tRNA(asn) + 10 L-aspartyl-tRNA(asp) + 5 L-cysteinyl-tRNA(cys) + 17 L-glutaminyl-tRNA(gln) + 22 L-glutamyl-tRNA(glu) + 6 L-histidyl-tRNA(his) + 10 L-isoleucyl-tRNA(ile) + 31 L-leucyl-tRNA(leu) + 19 L-lysyl-tRNA(lys) + 12 L-methionyl-tRNA(met) + 6 L-phenylalanyl-tRNA(phe) + 12 L-prolyl-tRNA(pro) + 20 L-seryl-tRNA(ser) + 12 L-threonyl-tRNA(thr) + 5 L-tryptophanyl-tRNA(trp) + 4 L-tyrosyl-tRNA(tyr) + 21 L-valyl-tRNA(val) => 855 ADP + 1147 H+ + 855 Pi + STAR + 21 tRNA(ala) + 20 tRNA(arg) + 11 tRNA(asn) + 10 tRNA(asp) + 5 tRNA(cys) + 17 tRNA(gln) + 22 tRNA(glu) + 21 tRNA(gly) + 6 tRNA(his) + 10 tRNA(ile) + 31 tRNA(leu) + 19 tRNA(lys) + 12 tRNA(met) + 6 tRNA(phe) + 12 tRNA(pro) + 20 tRNA(ser) + 12 tRNA(thr) + 5 tRNA(trp) + 4 tRNA(tyr) + 21 tRNA(val)  (cytosol)

9. MAR05170
   579 ATP + 13 glycyl-tRNA(gly) + 580 H2O + 10 L-alanyl-tRNA(ala) + 4 L-arginyl-tRNA(arg) + 3 L-asparaginyl-tRNA(asn) + 9 L-aspartyl-tRNA(asp) + 8 L-cysteinyl-tRNA(cys) + 4 L-glutaminyl-tRNA(gln) + 11 L-glutamyl-tRNA(glu) + 3 L-histidyl-tRNA(his) + 12 L-isoleucyl-tRNA(ile) + 28 L-leucyl-tRNA(leu) + 11 L-lysyl-tRNA(lys) + 4 L-methionyl-tRNA(met) + 5 L-phenylalanyl-tRNA(phe) + 19 L-prolyl-tRNA(pro) + 20 L-seryl-tRNA(ser) + 10 L-threonyl-tRNA(thr) + 3 L-tryptophanyl-tRNA(trp) + 4 L-tyrosyl-tRNA(tyr) + 12 L-valyl-tRNA(val) => 579 ADP + GM2A + 767 H+ + 579 Pi + 10 tRNA(ala) + 4 tRNA(arg) + 3 tRNA(asn) + 9 tRNA(asp) + 8 tRNA(cys) + 4 tRNA(gln) + 11 tRNA(glu) + 13 tRNA(gly) + 3 tRNA(his) + 12 tRNA(ile) + 28 tRNA(leu) + 11 tRNA(lys) + 4 tRNA(met) + 5 tRNA(phe) + 19 tRNA(pro) + 20 tRNA(ser) + 10 tRNA(thr) + 3 tRNA(trp) + 4 tRNA(tyr) + 12 tRNA(val)  (cytosol)

10. MAR05171
   975 ATP + 28 glycyl-tRNA(gly) + 976 H2O + 38 L-alanyl-tRNA(ala) + 23 L-arginyl-tRNA(arg) + 5 L-asparaginyl-tRNA(asn) + 14 L-aspartyl-tRNA(asp) + 6 L-cysteinyl-tRNA(cys) + 7 L-glutaminyl-tRNA(gln) + 15 L-glutamyl-tRNA(glu) + 10 L-histidyl-tRNA(his) + 6 L-isoleucyl-tRNA(ile) + 37 L-leucyl-tRNA(leu) + 14 L-lysyl-tRNA(lys) + 14 L-methionyl-tRNA(met) + 10 L-phenylalanyl-tRNA(phe) + 26 L-prolyl-tRNA(pro) + 25 L-seryl-tRNA(ser) + 10 L-threonyl-tRNA(thr) + 3 L-tryptophanyl-tRNA(trp) + 14 L-tyrosyl-tRNA(tyr) + 20 L-valyl-tRNA(val) => 975 ADP + apocytochrome-C + 1308 H+ + 975 Pi + 38 tRNA(ala) + 23 tRNA(arg) + 5 tRNA(asn) + 14 tRNA(asp) + 6 tRNA(cys) + 7 tRNA(gln) + 15 tRNA(glu) + 28 tRNA(gly) + 10 tRNA(his) + 6 tRNA(ile) + 37 tRNA(leu) + 14 tRNA(lys) + 14 tRNA(met) + 10 tRNA(phe) + 26 tRNA(pro) + 25 tRNA(ser) + 10 tRNA(thr) + 3 tRNA(trp) + 14 tRNA(tyr) + 20 tRNA(val)  (cytosol)

11. MAR05172
   1050 ATP + 18 glycyl-tRNA(gly) + 1051 H2O + 22 L-alanyl-tRNA(ala) + 12 L-arginyl-tRNA(arg) + 12 L-asparaginyl-tRNA(asn) + 26 L-aspartyl-tRNA(asp) + 6 L-cysteinyl-tRNA(cys) + 14 L-glutaminyl-tRNA(gln) + 15 L-glutamyl-tRNA(glu) + 9 L-histidyl-tRNA(his) + 12 L-isoleucyl-tRNA(ile) + 39 L-leucyl-tRNA(leu) + 18 L-lysyl-tRNA(lys) + 8 L-methionyl-tRNA(met) + 20 L-phenylalanyl-tRNA(phe) + 15 L-prolyl-tRNA(pro) + 31 L-seryl-tRNA(ser) + 25 L-threonyl-tRNA(thr) + 7 L-tryptophanyl-tRNA(trp) + 13 L-tyrosyl-tRNA(tyr) + 28 L-valyl-tRNA(val) => 1050 ADP + glycogenin + 1389 H+ + 1050 Pi + 22 tRNA(ala) + 12 tRNA(arg) + 12 tRNA(asn) + 26 tRNA(asp) + 6 tRNA(cys) + 14 tRNA(gln) + 15 tRNA(glu) + 18 tRNA(gly) + 9 tRNA(his) + 12 tRNA(ile) + 39 tRNA(leu) + 18 tRNA(lys) + 8 tRNA(met) + 20 tRNA(phe) + 15 tRNA(pro) + 31 tRNA(ser) + 25 tRNA(thr) + 7 tRNA(trp) + 13 tRNA(tyr) + 28 tRNA(val)  (cytosol)
   Evidence: PMID 10395894, 10721716, 15489334, 8602861, 8661012

12. MAR05174
   1425 ATP + 32 glycyl-tRNA(gly) + 1426 H2O + 34 L-alanyl-tRNA(ala) + 22 L-arginyl-tRNA(arg) + 20 L-asparaginyl-tRNA(asn) + 22 L-aspartyl-tRNA(asp) + 10 L-cysteinyl-tRNA(cys) + 13 L-glutaminyl-tRNA(gln) + 31 L-glutamyl-tRNA(glu) + 16 L-histidyl-tRNA(his) + 25 L-isoleucyl-tRNA(ile) + 38 L-leucyl-tRNA(leu) + 35 L-lysyl-tRNA(lys) + 7 L-methionyl-tRNA(met) + 21 L-phenylalanyl-tRNA(phe) + 20 L-prolyl-tRNA(pro) + 43 L-seryl-tRNA(ser) + 25 L-threonyl-tRNA(thr) + 9 L-tryptophanyl-tRNA(trp) + 17 L-tyrosyl-tRNA(tyr) + 35 L-valyl-tRNA(val) => 1425 ADP + 1904 H+ + LPL + 1425 Pi + 34 tRNA(ala) + 22 tRNA(arg) + 20 tRNA(asn) + 22 tRNA(asp) + 10 tRNA(cys) + 13 tRNA(gln) + 31 tRNA(glu) + 32 tRNA(gly) + 16 tRNA(his) + 25 tRNA(ile) + 38 tRNA(leu) + 35 tRNA(lys) + 7 tRNA(met) + 21 tRNA(phe) + 20 tRNA(pro) + 43 tRNA(ser) + 25 tRNA(thr) + 9 tRNA(trp) + 17 tRNA(tyr) + 35 tRNA(val)  (cytosol)

13. PROTEIN_BS
   0.6 alanine + 0.377 arginine + 0.2881 asparagine + 0.359 aspartate + 0.145 cysteine + 0.386 glutamate + 0.322 glutamine + 0.538 glycine + 0.143 histidine + 0.324 isoleucine + 0.564 leucine + 0.57 lysine + 0.138 methionine + 0.219 phenylalanine + 0.313 proline + 0.43 serine + 0.386 threonine + 0.044 tryptophan + 0.182 tyrosine + 0.416 valine => [protein]  (cytosol)

Genes: V3C99_012705, V3C99_009500